Organism: Oryza meridionalis
Source: OmeridionalisCyc enzyme list, placed on PMN pathways by enzyme name (computationally predicted pathway/genome database)

Steps:
1. benzoate + UDP-α-D-glucose => benzoyl-β-D-glucopyranose + UDP (EC 2.4.1)
   enzyme: UDP-glucose: benzoate glucosyltransferase, encoded by OMERI04G04040, OMERI09G12280

Genes (2): OMERI04G04040, OMERI09G12280

The pathway described above is: benzoyl-β-D-glucopyranose biosynthesis

Identifier: PWY-7468
Synonyms: benzoyl-β-D-glucose biosynthesis
Pathway class: Phenylpropanoid Derivative Biosynthesis
Linked pathways: benzoate -> benzoate biosynthesis I (CoA-dependent, β-oxidative)
Evidence in the reference record: experimental
References: PMID 16995908, 22639586, 21876149, 21443624, 20835386, 10536024, 15148404, 20040536, 23532069, 23258535

Summary (from the reference record of this pathway):
Avenacins are triterpene glucosides which act as phytoalexins and allelopathic agents conferring resistance against soil-borne pathogens and influencing the development of close neighbors [PMID 10536024, 16995908]. The occurrence of the phytoalexic avenacins appears to be restricted to the genus Avena which is an expression of a highly specialized defense biochemistry. In general, triterpenes are valued compounds with a wide range of commercial applications and because of that in the focus of metabolic engineering. One of the major goals is to re-introduce lost traits of resistance into cultivated crops [PMID 22639586]. As a general rule genes in plant biochemical pathways, unlike bacterial biochemical pathways, have been regarded as unlinked. However, the avenacin biosynthesis appears to be carried out by an avenacin biosynthetic gene cluster which implies a high degree of coordination regarding avenacin synthesis, transport and sequestration, all of which must be precisely orchestrated in time and space between different cell organelles and compartments [PMID 21876149, 15148404, 21443624, 20040536]. The formation of benzoyl-β-D-glucopyranose (this pathway) as acyl-donor is critical for the biosynthesis of avenacin A-2 (see avenacin A-2 biosynthesis) and the other benzoate acylated avenacin, i.e. avenacin B-2. It has been demonstrated that the C-21 acylation of the avenacin skeleton is pivotal for the biological activity of this antimicrobial agent [PMID 20835386]. The glucosylation of benzoate is catalyzed by two glucosyltransferases, SAD10 (UGT74H5) and UGT74H6 which are capable to glucosylate both anthranilate and benzoate. SAD10 appears to be included in the avenacin biosynthetic gene cluster but UGT74H6, although catalyzing the same reaction, albeit with lower efficiency, may have other or additional biochemical functions in Avena [PMID 23258535]. Co-expression of three SAD gens, i.e. SAD9 (anthranilate N-methyltransferase), SAD10 (N-methylanthranilate glucosyltransferase) and SAD7 (des-acyl avenacin A acyltransferase) demonstrated that those SAD genes are involved in consecutive steps of the acylation of avenacin and that a loss of any of them resulted in enhanced disease susceptibility of the respective mutant [PMID 23532069].
